A KEGG organism pathway
Organism: Pseudodesulfovibrio methanolicus (Prokaryotes > Bacteria > Thermodesulfobacteriota > Pseudodesulfovibrio)
Projected from a reference pathway through KEGG orthologs, so not all of it need apply to this organism.
Only part of this genome's gene assignments is listed here.

Reactions
- Glycolate + Oxygen <=> Glyoxylate + Hydrogen peroxide (R00475, EC 1.1.3.15). Catalysed by glycolate dehydrogenase FAD-linked subunit: V8V93_00170.
- Glycine => L-Serine. 5,10-Methylenetetrahydrofolate + Glycine + H2O <=> Tetrahydrofolate + L-Serine (R00945, EC 2.1.2.1). Catalysed by glycine hydroxymethyltransferase: glyA (V8V93_18845).
- Glycine => Ammonia. Glycine + Tetrahydrofolate + NAD+ <=> 5,10-Methylenetetrahydrofolate + Ammonia + CO2 + NADH + H+ (R01221, EC 1.4.1.27). Catalysed by glycine cleavage system P protein (glycine dehydrogenase) subunit 1: gcvPA (V8V93_09550); glycine cleavage system T protein (aminomethyltransferase): gcvT (V8V93_12040); glycine cleavage system H protein: gcvH (V8V93_09555).
- Acetyl-CoA + Oxaloacetate <=> Citrate. Citrate + CoA <=> Acetyl-CoA + H2O + Oxaloacetate (R00351, EC 2.3.3.1). Catalysed by citrate synthase: V8V93_15920.
- Formate <=> CO2. Formate + NAD+ <=> H+ + CO2 + NADH (R00519, EC 1.17.1.9). Catalysed by formate dehydrogenase major subunit: fdnG (V8V93_06930), fdnG (V8V93_10940), fdnG (V8V93_12995), fdnG (V8V93_18135); formate dehydrogenase iron-sulfur subunit: V8V93_07060, V8V93_18310.
- Glycolaldehyde <=> Glycolate. Glycolaldehyde + NAD+ + H2O <=> Glycolate + NADH + H+ (R01333, EC 1.2.1.21). Catalysed by lactaldehyde dehydrogenase / glycolaldehyde dehydrogenase: aldA (V8V93_05300).
- Glycolate => Glyoxylate. Glycolate + Acceptor <=> Glyoxylate + Reduced acceptor (R00476, EC 1.1.99.14). Catalysed by glycolate dehydrogenase FAD-linked subunit: V8V93_00170.
- N-Formylderivatives => Formate. 10-Formyltetrahydrofolate + H2O <=> Formate + Tetrahydrofolate (R00944, EC 3.5.1.10). Catalysed by formyltetrahydrofolate deformylase: purU (V8V93_08315).

The pathway described above: Glyoxylate and dicarboxylate metabolism - Pseudodesulfovibrio methanolicus
KEGG pathway pmen00630
Class: Metabolism > Carbohydrate metabolism
